Selenocysteinyl-tRNA(Sec) biosynthesis in Neisseria chenwenguii

Class: Aminoacyl-tRNA biosynthesis. Proteins placed by automatic annotation (unreviewed entries).

Sub-pathway: L-seryl-tRNA(Sec) from L-serine and tRNA(Sec)
Step 1 of 1: serine--tRNA ligase (EC 6.1.1.11). Genes: serS (BG910_01495, A0A220RZJ4)
  tRNA(Ser) + L-serine + ATP = L-seryl-tRNA(Ser) + AMP + diphosphate + H(+) [RHEA:12292]
  tRNA(Sec) + L-serine + ATP = L-seryl-tRNA(Sec) + AMP + diphosphate + H(+) [RHEA:42580]
